One subsystem of EMBL GEMs Pseudoruegeria aquimaris CECT 7680, a genome-scale metabolic model of Pseudoruegeria aquimaris CECT 7680: 3 reactions and 2 genes.
The model file names no subsystems; reactions are grouped by the subsystem or pathway that their identifiers have in BiGG, VMH, KEGG or MetaCyc, so a group may be only a fragment of its pathway.

reaction | equation | compartment | EC | gene rule | PMID
Uroporphyrinogen methyltransferase | 2 S-Adenosyl-L-methionine + Uroporphyrinogen III → 2 S-Adenosyl-L-homocysteine + 2 H+ + Dihydrosirohydrochlorin | cytosol | 2.1.1.107 | WP_085866689.1 | -
Sirohydrochlorin dehydrogenase  NAD | NAD+ + Dihydrosirohydrochlorin → H+ + NADH + Sirohydrochlorin | cytosol | 1.3.1.76 | - | -
Sirohydrochlorin ferrochetalase | Fe2+ + Sirohydrochlorin → 2 H+ + Siroheme | cytosol | 4.99.1.4 | WP_085867968.1 | -

Subsystem: Coenzymes and prosthetic groups